IMP biosynthesis via de novo pathway in Brettanomyces bruxellensis

Class: Purine metabolism. Proteins placed by automatic annotation (unreviewed entries).

Sub-pathway: IMP from 5-formamido-1-(5-phospho-D-ribosyl)imidazole-4-carboxamide
Step 1 of 1: IMP cyclohydrolase (EC 3.5.4.10); phosphoribosylaminoimidazolecarboxamide formyltransferase (EC 2.1.2.3). Genes: ADE17 (DEBR0S6_02124G, A0A7D9D0U3)
  IMP + H2O = 5-formamido-1-(5-phospho-D-ribosyl)imidazole-4-carboxamide [RHEA:18445]
  (6R)-10-formyltetrahydrofolate + 5-amino-1-(5-phospho-beta-D-ribosyl)imidazole-4-carboxamide = 5-formamido-1-(5-phospho-D-ribosyl)imidazole-4-carboxamide + (6S)-5,6,7,8-tetrahydrofolate [RHEA:22192]

Sub-pathway: N(1)-(5-phospho-D-ribosyl)glycinamide from 5-phospho-alpha-D-ribose 1-diphosphate
Step 1 of 2: amidophosphoribosyltransferase (EC 2.4.2.14). Genes: ADE4 (DEBR0S4_10220G, A0A7D9H3Y7)
  5-phospho-beta-D-ribosylamine + L-glutamate + diphosphate = 5-phospho-alpha-D-ribose 1-diphosphate + L-glutamine + H2O [RHEA:14905]

Sub-pathway: N(2)-formyl-N(1)-(5-phospho-D-ribosyl)glycinamide from N(1)-(5-phospho-D-ribosyl)glycinamide (10-formyl THF route)
Step 1 of 1: phosphoribosylglycinamide formyltransferase 1 (EC 2.1.2.2). Genes: ADE8 (DEBR0S1_29558G, A0A7D9CWV2)
  N(1)-(5-phospho-beta-D-ribosyl)glycinamide + (6R)-10-formyltetrahydrofolate = N(2)-formyl-N(1)-(5-phospho-beta-D-ribosyl)glycinamide + (6S)-5,6,7,8-tetrahydrofolate + H(+) [RHEA:15053]

Sub-pathway: 5-amino-1-(5-phospho-D-ribosyl)imidazole from N(2)-formyl-N(1)-(5-phospho-D-ribosyl)glycinamide
Step 2 of 2: phosphoribosylformylglycinamidine cyclo-ligase (EC 6.3.3.1); phosphoribosylamine--glycine ligase (EC 6.3.4.13). Genes: ADE5,7 (DEBR0S2_08108G, A0A7D9CWR5)
  2-formamido-N(1)-(5-O-phospho-beta-D-ribosyl)acetamidine + ATP = 5-amino-1-(5-phospho-beta-D-ribosyl)imidazole + ADP + phosphate + H(+) [RHEA:23032]
  5-phospho-beta-D-ribosylamine + glycine + ATP = N(1)-(5-phospho-beta-D-ribosyl)glycinamide + ADP + phosphate + H(+) [RHEA:17453]

Sub-pathway: 5-amino-1-(5-phospho-D-ribosyl)imidazole-4-carboxylate from 5-amino-1-(5-phospho-D-ribosyl)imidazole (carboxylase route)
Step 1 of 1: phosphoribosylaminoimidazole carboxylase (EC 4.1.1.21). Genes: ADE2 (DEBR0S1_30878G, A0A7D9CVV1)
  5-amino-1-(5-phospho-D-ribosyl)imidazole-4-carboxylate + H(+) = 5-amino-1-(5-phospho-beta-D-ribosyl)imidazole + CO2 [RHEA:10792]

Sub-pathway: 5-amino-1-(5-phospho-D-ribosyl)imidazole-4-carboxamide from 5-amino-1-(5-phospho-D-ribosyl)imidazole-4-carboxylate
Step 1 of 2: phosphoribosylaminoimidazolesuccinocarboxamide synthase (EC 6.3.2.6). Genes: ADE1 (DEBR0S5_06238G, A0A3F2Y851)
  5-amino-1-(5-phospho-D-ribosyl)imidazole-4-carboxylate + L-aspartate + ATP = (2S)-2-[5-amino-1-(5-phospho-beta-D-ribosyl)imidazole-4-carboxamido]succinate + ADP + phosphate + 2 H(+) [RHEA:22628]
